One subsystem of EMBL GEMs Nocardiopsis baichengensis YIM 90130, a genome-scale metabolic model of Nocardiopsis baichengensis YIM 90130: 9 reactions and 14 genes.
The model file names no subsystems; reactions are grouped by the subsystem or pathway that their identifiers have in BiGG, VMH, KEGG or MetaCyc, so a group may be only a fragment of its pathway.

1. Oxoglutarate dehydrogenase (dihydrolipoamide S-succinyltransferase), EC 2.3.1.61
   Coenzyme A + S Succinyldihydrolipoamide → Succinyl-CoA + Dihydrolipoamide  (cytosol)
   Genes: WP_017556927.1 or WP_017557749.1

2. Succinyl-CoA synthetase (ADP-forming), EC 6.2.1.5
   ATP + Coenzyme A + Succinate ⇌ ADP + Phosphate + Succinyl-CoA  (cytosol)
   Genes: WP_017559401.1 and WP_026124697.1

3. Fumarase, EC 4.2.1.2
   Fumarate + H2O ⇌ L-Malate  (cytosol)
   Genes: WP_017540215.1

4. Malate dehydrogenase, EC 1.1.1.37
   L-Malate + Nicotinamide adenine dinucleotide ⇌ H+ + Nicotinamide adenine dinucleotide - reduced + Oxaloacetate  (cytosol)
   Genes: WP_017540283.1 or WP_017559346.1

5. Citrate synthase, EC 2.3.3.3
   Acetyl-CoA + H2O + Oxaloacetate → Citrate + Coenzyme A + H+  (cytosol)
   Genes: WP_017538694.1 or WP_017539449.1

6. Aconitase, EC 4.2.1.3
   Citrate ⇌ Isocitrate  (cytosol)
   Genes: WP_017557575.1

7. Isocitrate dehydrogenase (NADP), EC 1.1.1.42
   Isocitrate + Nicotinamide adenine dinucleotide phosphate ⇌ 2-Oxoglutarate + CO2 + Nicotinamide adenine dinucleotide phosphate - reduced  (cytosol)
   Genes: WP_017559184.1

8. 2 oxoglutarate decarboxylase, EC 4.1.1.71
   2-Oxoglutarate + H+ → CO2 + Succinic semialdehyde  (cytosol)
   Genes: WP_026124045.1 or WP_040685332.1

9. Citrate lyase, EC 4.1.3.6
   Citrate → Acetate + Oxaloacetate  (cytosol)
   Genes: WP_017556070.1

Genes: WP_017557575.1, WP_017556927.1, WP_017557749.1, WP_017556070.1, WP_017538694.1, WP_017539449.1, WP_017540215.1, WP_017559184.1, WP_017540283.1, WP_017559346.1, WP_026124045.1, WP_040685332.1, WP_017559401.1, WP_026124697.1

Subsystem: Citric Acid Cycle